Lysine degradation - Aspergillus luchuensis
KEGG pathway aluc00310
Organism: Aspergillus luchuensis (Eukaryotes > Fungi > Ascomycetes > Eurotiomycetes)
Genes are placed on KEGG's reference pathway by orthology. The organism may not use every step.
Class: Metabolism > Amino acid metabolism

Reactions
  5-Oxopentanoate <=> Glutarate. 5-Oxopentanoate + NAD+ + H2O <=> Glutarate + NADH + H+ (R02401, EC 1.2.1.20). Catalysed by succinate-semialdehyde dehydrogenase / glutarate-semialdehyde dehydrogenase: UGA2 (AKAW2_51290A).
  Glutaryl-CoA => Crotonoyl-CoA. Glutaryl-CoA + Electron-transferring flavoprotein <=> Crotonoyl-CoA + Reduced electron-transferring flavoprotein + CO2 (R02488, EC 1.3.8.6). Catalysed by glutaryl-CoA dehydrogenase: AKAW2_80902S.
  Crotonoyl-CoA => (S)-3-Hydroxybutanoyl-CoA. (S)-3-Hydroxybutanoyl-CoA <=> Crotonoyl-CoA + H2O (R03026, EC 4.2.1.17). Catalysed by enoyl-CoA hydratase: AKAW2_21382S.
  (S)-3-Hydroxybutanoyl-CoA <=> Acetoacetyl-CoA. (S)-3-Hydroxybutanoyl-CoA + NAD+ <=> Acetoacetyl-CoA + NADH + H+ (R01975, EC 1.1.1.35). Catalysed by 3-hydroxyacyl-CoA dehydrogenase: AKAW2_50047A, AKAW2_60463A.
  Acetoacetyl-CoA => Acetyl-CoA. 2 Acetyl-CoA <=> CoA + Acetoacetyl-CoA (R00238, EC 2.3.1.9). Catalysed by acetyl-CoA C-acetyltransferase: AKAW2_50735S, ERG10 (AKAW2_70734A).
  [Dihydrolipoyllysine-residue succinyltransferase] S-glutaryldihydrolipoyllysine => Glutaryl-CoA. Glutaryl-CoA + Enzyme N6-(dihydrolipoyl)lysine <=> CoA + [Dihydrolipoyllysine-residue succinyltransferase] S-glutaryldihydrolipoyllysine (R02571, EC 2.3.1.61). Catalysed by 2-oxoglutarate dehydrogenase E2 component (dihydrolipoamide succinyltransferase): KGD2_2 (AKAW2_52001S), KGD2_1 (AKAW2_80968A).
  Enzyme N6-(dihydrolipoyl)lysine => Enzyme N6-(lipoyl)lysine. Enzyme N6-(dihydrolipoyl)lysine + NAD+ <=> Enzyme N6-(lipoyl)lysine + NADH + H+ (R07618, EC 1.8.1.4). Catalysed by dihydrolipoyl dehydrogenase: LPD1 (AKAW2_11561S).
  L-Lysine => N6-(L-1,3-Dicarboxypropyl)-L-lysine. N6-(L-1,3-Dicarboxypropyl)-L-lysine + NAD+ + H2O <=> L-Lysine + 2-Oxoglutarate + NADH + H+ (R00715, EC 1.5.1.7). Catalysed by saccharopine dehydrogenase (NAD+, L-lysine forming): LYS1_1 (AKAW2_10619A).
  N6-(L-1,3-Dicarboxypropyl)-L-lysine <=> L-2-Aminoadipate 6-semialdehyde. N6-(L-1,3-Dicarboxypropyl)-L-lysine + NADP+ + H2O <=> L-Glutamate + L-2-Aminoadipate 6-semialdehyde + NADPH + H+ (R02315, EC 1.5.1.10). Catalysed by saccharopine dehydrogenase (NADP+, L-glutamate forming): AKAW2_10277A, LYS3 (AKAW2_51500S).
  L-Pipecolate => (S)-2,3,4,5-Tetrahydropyridine-2-carboxylate. L-Pipecolate + Oxygen <=> (S)-2,3,4,5-Tetrahydropyridine-2-carboxylate + Hydrogen peroxide (R02204, EC 1.5.3.7). Catalysed by sarcosine oxidase / L-pipecolate oxidase: AKAW2_10765S, AKAW2_11650A, AKAW2_11716A, AKAW2_30095A, AKAW2_30849S, AKAW2_60932S, AKAW2_70337A.
  Protein lysine => Protein N6-methyl-L-lysine. Protein lysine + S-Adenosyl-L-methionine <=> Protein N6-methyl-L-lysine + S-Adenosyl-L-homocysteine (R03875, EC 2.1.1.354, 2.1.1.355, 2.1.1.359, 2.1.1.360). Catalysed by [histone H3]-lysine9 N-trimethyltransferase SUV39H: AKAW2_30689A; [histone H3]-lysine4 N-trimethyltransferase SETD1: SET1 (AKAW2_30966A); [histone H3]-lysine79 N-trimethyltransferase: DOT1 (AKAW2_40325A); [histone H3]-lysine36 N-trimethyltransferase: SET2 (AKAW2_70806S).
  Protein N6-methyl-L-lysine => Protein N6,N6-dimethyl-L-lysine. S-Adenosyl-L-methionine + Protein N6-methyl-L-lysine <=> S-Adenosyl-L-homocysteine + Protein N6,N6-dimethyl-L-lysine (R04866, EC 2.1.1.354, 2.1.1.355, 2.1.1.359, 2.1.1.360, 2.1.1.362). Catalysed by [histone H3]-lysine9 N-trimethyltransferase SUV39H: AKAW2_30689A; [histone H3]-lysine4 N-trimethyltransferase SETD1: SET1; [histone H3]-lysine79 N-trimethyltransferase: DOT1; [histone H4]-N-methyl-L-lysine20 N-methyltransferase: SET9 (AKAW2_60797A); [histone H3]-lysine36 N-trimethyltransferase: SET2.
  Protein N6,N6-dimethyl-L-lysine => Protein N6,N6,N6-trimethyl-L-lysine. S-Adenosyl-L-methionine + Protein N6,N6-dimethyl-L-lysine <=> S-Adenosyl-L-homocysteine + Protein N6,N6,N6-trimethyl-L-lysine (R04867, EC 2.1.1.354, 2.1.1.355, 2.1.1.359, 2.1.1.360). Catalysed by [histone H3]-lysine9 N-trimethyltransferase SUV39H: AKAW2_30689A; [histone H3]-lysine4 N-trimethyltransferase SETD1: SET1; [histone H3]-lysine79 N-trimethyltransferase: DOT1; [histone H3]-lysine36 N-trimethyltransferase: SET2.
  N6,N6,N6-Trimethyl-L-lysine => (3S)-3-Hydroxy-N6,N6,N6-trimethyl-L-lysine. N6,N6,N6-Trimethyl-L-lysine + 2-Oxoglutarate + Oxygen <=> (3S)-3-Hydroxy-N6,N6,N6-trimethyl-L-lysine + Succinate + CO2 (R03451, EC 1.14.11.8). Catalysed by trimethyllysine dioxygenase: AKAW2_31099A.
  4-Trimethylammoniobutanal => 4-Trimethylammoniobutanoate. 4-Trimethylammoniobutanal + NAD+ + H2O <=> 4-Trimethylammoniobutanoate + NADH + H+ (R03283, EC 1.2.1.3). Catalysed by aldehyde dehydrogenase (NAD+): AKAW2_12053S, ALD5 (AKAW2_30361S), AKAW2_31185A, ALD2 (AKAW2_51364S), AKAW2_52048A, AKAW2_71000A.

Compounds on the reference map, across all species
Acetyl-CoA; 2-Oxoglutarate; Glycine; Succinate; L-Lysine; Thiamin diphosphate; Butanoyl-CoA; Acetoacetate; 2-Oxoadipate; Acetoacetyl-CoA; L-Pipecolate; 5-Aminopentanoate; N6-(L-1,3-Dicarboxypropyl)-L-lysine; (S)-2,3,4,5-Tetrahydropyridine-2-carboxylate; Carnitine; Glutarate; Glutaryl-CoA; D-Lysine; Crotonoyl-CoA; L-2-Aminoadipate; 5-Aminopentanamide; (R)-2-Hydroxyglutarate; (3S)-3,6-Diaminohexanoate; (S)-3-Hydroxybutanoyl-CoA; 4-Trimethylammoniobutanal; 4-Trimethylammoniobutanoate; (3S,5S)-3,5-Diaminohexanoate; Procollagen 5-hydroxy-L-lysine; (3S)-3-Hydroxy-N6,N6,N6-trimethyl-L-lysine; Cadaverine; Protein lysine; N6-Acetyl-L-lysine; 5-Acetamidopentanoate; (S)-2-Hydroxyglutarate; 6-Amino-2-oxohexanoate; 5-Oxopentanoate; 5-Phosphooxy-L-lysine; (S)-5-Amino-3-oxohexanoic acid; N6,N6,N6-Trimethyl-L-lysine; D-Lysopine; L-2-Aminoadipate 6-semialdehyde; Delta1-Piperideine-2-carboxylate; 5-(D-Galactosyloxy)-L-lysine-procollagen; (2R,5S)-2,5-Diaminohexanoate; L-3-Aminobutyryl-CoA; Protein N6-methyl-L-lysine; Protein N6,N6-dimethyl-L-lysine; Protein N6,N6,N6-trimethyl-L-lysine; 6-Acetamido-2-oxohexanoate; 2-Amino-5-oxohexanoate; [Dihydrolipoyllysine-residue succinyltransferase] S-glutaryldihydrolipoyllysine; 5-Aminopentanal; Enzyme N6-(lipoyl)lysine; Enzyme N6-(dihydrolipoyl)lysine; L-Hydroxylysine; 4-Carboxy-1-hydroxybutyryl-ThPP

Related pathways
  Citrate cycle (TCA cycle); Lysine biosynthesis; Penicillin and cephalosporin biosynthesis; Biotin metabolism
